# Type II diabetes mellitus - Ictidomys tridecemlineatus (thirteen-lined ground squirrel)
KEGG pathway iti04930
Organism: Ictidomys tridecemlineatus (thirteen-lined ground squirrel) (Eukaryotes > Animals > Mammals > Rodents)
The steps and any description are KEGG's general ones. This genome's genes are matched to them by orthology.
Class: Human Diseases > Endocrine and metabolic disease

Interactions and regulation (reference wiring, genes placed by orthology):
* Key: -> activation, -| inhibition, => induced expression, =| repressed expression, --- binding, -+- dissociation, ..> indirect effect, -/- lost interaction, ... state change.
* Adipoq ..> Slc2a4
* Ins -> Insr
* Insr -> Irs1; Irs1 group (Irs1, Irs2, Irs4, 101975126 [IRS3])
* Insr ..> Mapk3/Mapk1
* Irs1 group -> Pik3cb group (Pik3cb, Pik3ca, Pik3cd, Pik3r1, Pik3r2, Pik3r3, 101962660 [PIK3CA_B_D], 101965906 [PIK3CA_B_D], 101968896 [PIK3CA_B_D])
* Pik3cb group ..> Slc2a4; Mtor; Prkcz
* Prkcz -| Irs1 group (phosphorylation)
* Mtor -| Irs1 group (phosphorylation)
* Irs1 -> Pik3cb group
* Mapk3/Mapk1 ..> Irs1 group
* Tnf ..> Ikbkb; Mapk8/Mapk10/Mapk9; Mtor
* Mapk8/Mapk10/Mapk9 -| Irs1 group (phosphorylation)
* Mapk8/Mapk10/Mapk9 is linked to Fatty acid (relation type not given)
* Ikbkb -| Irs1 group (phosphorylation)
* Ikbkb is linked to Fatty acid (relation type not given)
* Socs1 group (Socs1, Socs2, Socs3, Socs4, 101972189 [SOCS2]) -| Irs1 group; Insr
* Prkce/Prkcd -| Irs1 group (phosphorylation)
* Prkce/Prkcd is linked to D-Glucose (relation type not given)
* Pdx1 => Ins
* Abcc8 is linked to ATP (relation type not given)
* Abcc8 ..> Cacna1a group (Cacna1a, Cacna1b, Cacna1c, Cacna1d, Cacna1e, Cacna1g)
* Cacna1a group is linked to Ins via Calcium cation
* Kcnj11 is linked to ATP and Potassium cation (relation type not given)
* Kcnj11 ..> Cacna1a group
* Mafa => Ins
* Slc2a2 is linked to D-Glucose (relation type not given)
* Hk1 group (Hk1, Hkdc1, Hk3, Hk2, Gck, 101968314 [HK]) is linked to D-Glucose (relation type not given)
* Hk1 group ..> Pkm/Pklr
* Pkm/Pklr is linked to Pyruvate (relation type not given)

Genes:
* Hk1 (101958577): hexokinase-1 isoform X1 [K00844; EC 2.7.1.1]
* Hkdc1 (101958862): hexokinase HKDC1 [K00844; EC 2.7.1.1]
* Hk3 (101962501): hexokinase-3 isoform X1 [K00844; EC 2.7.1.1]
* 101968314: hexokinase [K00844; EC 2.7.1.1]
* Hk2 (101973538): hexokinase-2 isoform X1 [K00844; EC 2.7.1.1]
* Pkm (101957286): pyruvate kinase PKM isoform X1 [K00873; EC 2.7.1.40]
* 101962660: phosphatidylinositol-4,5-bisphosphate 3-kinase catalytic subunit alpha/beta/delta [K00922; EC 2.7.1.153]
* 101965906: phosphatidylinositol-4,5-bisphosphate 3-kinase catalytic subunit alpha/beta/delta [K00922; EC 2.7.1.153]
* 101968896: phosphatidylinositol-4,5-bisphosphate 3-kinase catalytic subunit alpha/beta/delta [K00922; EC 2.7.1.153]
* Pik3cb (101970750): phosphatidylinositol 4,5-bisphosphate 3-kinase catalytic subunit beta isoform [K00922; EC 2.7.1.153]
* Pik3ca (101976353): phosphatidylinositol 4,5-bisphosphate 3-kinase catalytic subunit alpha isoform [K00922; EC 2.7.1.153]
* Pik3cd (101978230): phosphatidylinositol 4,5-bisphosphate 3-kinase catalytic subunit delta isoform isoform X1 [K00922; EC 2.7.1.153]
* Pik3r1 (101962360): phosphatidylinositol 3-kinase regulatory subunit alpha isoform X1 [K02649]
* Pik3r2 (101964684): phosphatidylinositol 3-kinase regulatory subunit beta [K02649]
* Pik3r3 (101972903): phosphatidylinositol 3-kinase regulatory subunit gamma [K02649]
* Tnf (101964913): tumor necrosis factor [K03156]
* Cacna1a (101960999): voltage-dependent calcium channel P/Q type alpha-1A [K04344]
* Mapk3 (101957333): mitogen-activated protein kinase 3 [K04371; EC 2.7.11.24]
* Mapk1 (101970679): mitogen-activated protein kinase 1 [K04371; EC 2.7.11.24]
* Mapk8 (101963371): mitogen-activated protein kinase 8 isoform X2 [K04440; EC 2.7.11.24]
* Mapk10 (101976523): mitogen-activated protein kinase 10 isoform X1 [K04440; EC 2.7.11.24]
* Mapk9 (101978549): mitogen-activated protein kinase 9 isoform X2 [K04440; EC 2.7.11.24]
* Ins (101966207): insulin precursor [K04526]
* Insr (101963540): insulin receptor [K04527; EC 2.7.10.1]
* Socs1 (101966818): suppressor of cytokine signaling 1 [K04694]
* Socs2 (101963516): suppressor of cytokine signaling 2 [K04695]
* 101972189: suppressor of cytokine signaling 2 [K04695]
* Socs3 (101975340): suppressor of cytokine signaling 3 [K04696]
* Socs4 (101963360): suppressor of cytokine signaling 4 [K04697]
* Cacna1b (101967513): voltage-dependent N-type calcium channel subunit alpha-1B isoform X14 [K04849]
* Cacna1c (101960408): voltage-dependent L-type calcium channel subunit alpha-1C isoform X1 [K04850]
* Cacna1d (101956898): voltage-dependent L-type calcium channel subunit alpha-1D isoform X14 [K04851]
* Cacna1e (101971460): voltage-dependent R-type calcium channel subunit alpha-1E isoform X1 [K04852]
* Cacna1g (101977530): voltage-dependent T-type calcium channel subunit alpha-1G isoform X2 [K04854]
* Kcnj11 (101967858): potassium inwardly-rectifying channel subfamily J member 11 [K05004]
* Abcc8 (101966999): ATP-binding cassette subfamily C (CFTR/MRP) member 8 [K05032]
* Prkcd (101956315): protein kinase C delta type isoform X4 [K06068; EC 2.7.11.13]
* Irs2 (101956314): insulin receptor substrate 2 [K07187]
* Slc2a4 (101970847): solute carrier family 2, facilitated glucose transporter member 4 [K07191]
* Mtor (101978245): serine/threonine-protein kinase mTOR [K07203; EC 2.7.11.1]
* Ikbkb (101957398): inhibitor of nuclear factor kappa-B kinase subunit beta isoform X1 [K07209; EC 2.7.11.10]
* Adipoq (101970841): adiponectin [K07296]
* Slc2a2 (101960697): MFS transporter, SP family, solute carrier family 2 (facilitated glucose transporter), member 2 [K07593]
* Pdx1 (101959866): insulin promoter factor 1 [K07594]
* Mafa (101965478): transcription factor MAFA [K07595]
* Pklr (101971136): pyruvate kinase PKLR isoform X2 [K12406; EC 2.7.1.40]
* Gck (101958068): hexokinase-4 isoform X1 [K12407; EC 2.7.1.2]
* Irs1 (101966712): insulin receptor substrate 1 [K16172]
* 101975126: insulin receptor substrate 3 [K17445]
* Irs4 (101959997): insulin receptor substrate 4 isoform X2 [K17446]
* Prkce (101976441): protein kinase C epsilon type isoform X1 [K18050; EC 2.7.11.13]
* Prkcz (101971563): protein kinase C zeta type isoform X3 [K18952; EC 2.7.11.13]
